Protein homeostasis > protein quality control > ribosome-associated chaperone activities
Oryza sativa Kitaake, MapMan bin assignment (PLAZA 5.0)

Identifier: 19.1.2
Parent bin: Protein homeostasis > protein quality control
Child terms with annotated genes: Protein homeostasis > protein quality control > ribosome-associated chaperone activities > NAC chaperone heterodimer (7); Protein homeostasis > protein quality control > ribosome-associated chaperone activities > co-chaperone (Jjj1) (1); Protein homeostasis > protein quality control > ribosome-associated chaperone activities > co-chaperone (ZRF) (1)

Protein homeostasis > protein quality control > ribosome-associated chaperone activities > NAC chaperone heterodimer (7):
OsKitaake01g465600, OsKitaake05g140500, OsKitaake01g291800, OsKitaake03g018900, OsKitaake03g009200, OsKitaake10g135600, OsKitaake03g416300

Protein homeostasis > protein quality control > ribosome-associated chaperone activities > co-chaperone (Jjj1) (1):
OsKitaake12g138200

Protein homeostasis > protein quality control > ribosome-associated chaperone activities > co-chaperone (ZRF) (1):
OsKitaake04g099800
